AGORA2 Peptoniphilus harei ACS 146 V Sch2b: Histidine metabolism
Organism: Peptoniphilus harei ACS 146 V Sch2b
4 reactions and 5 genes.
Reactions are grouped by the subsystem they have in other AGORA2 strains.

1. Histidase (HISD), EC 4.3.1.3
   L-histidine => Ammonium + Urocanate  (cytoplasm)
   Genes: g.3675.peg.1075

2. Urocanase (URCN), EC 4.2.1.49
   Water + Urocanate => 4-Imidazolone-5-propanoate  (cytoplasm)
   Genes: g.3675.peg.437

3. Imidazolonepropionase (IZPN), EC 3.5.2.7
   4-Imidazolone-5-propanoate + Water => N-Formimidoyl-L-glutamate + proton  (cytoplasm)
   Genes: g.3675.peg.458

4. formimidoylglutamase (FGLU), EC 3.5.3.8
   N-Formimidoyl-L-glutamate + Water + proton => Formamide + L-glutamate  (cytoplasm)
   Genes: g.3675.peg.633 or g.3675.peg.1365